Pathway: Sulfur metabolism - Wujia chipingensis
KEGG pathway wcp00920
Organism: Wujia chipingensis (Prokaryotes > Bacteria > Clostridia > Wujia)
The steps and any description are KEGG's general ones. This genome's genes are matched to them by orthology.
Class: Metabolism > Energy metabolism

Sulfur is an essential element for life and the metabolism of organic sulfur compounds plays an important role in the global sulfur cycle. Sulfur occurs in various oxidation states ranging from +6 in sulfate to -2 in sulfide (H2S). Sulfate reduction can occur in both an energy consuming assimilatory pathway and an energy producing dissimilatory pathway. The assimilatory pathway, which is found in a wide range of organisms, produces reduced sulfur compounds for the biosynthesis of S-containing amino acids and does not lead to direct excretion of sulfide. In the dissimilatory pathway, which is restricted to obligatory anaerobic bacterial and archaeal lineages, sulfate (or sulfur) is the terminal electron acceptor of the respiratory chain producing large quantities of inorganic sulfide. Both pathways start from the activation of sulfate by reaction with ATP to form adenylyl sulfate (APS). In the assimilatory pathway APS is converted to 3'-phosphoadenylyl sulfate (PAPS) and then reduced to sulfite, and sulfite is further reduced to sulfide by the assimilatory sulfite reductase. In the dissimilatory pathway APS is directly reduced to sulfite, and sulfite is further reduced to sulfide by the dissimilatory sulfite reductase. The capacity for oxidation of sulfur is quite widespread among bacteria and archaea, comprising phototrophs and chemolithoautotrophs. The SOX (sulfur-oxidation) system is a well-known sulfur oxidation pathway and is found in both photosynthetic and non-photosynthetic sulfur-oxidizing bacteria. Green sulfur bacteria and purple sulfur bacteria carry out anoxygenic photosynthesis with reduced sulfur compounds such as sulfide and elemental sulfur, as well as thiosulfate (in some species with the SOX system), as the electron donor for photoautotrophic growth. In some chemolithoautotrophic sulfur oxidizers (such as Thiobacillus denitrificans), it has been suggested that dissimilatory sulfur reduction enzymes operate in the reverse direction, forming a sulfur oxidation pathway from sulfite to APS and then to sulfate.

Cysteine biosynthesis, serine => cysteine (module M00021, complete in this genome)
1) L-Serine => O-Acetyl-L-serine. L-Serine + Acetyl-CoA <=> O-Acetyl-L-serine + CoA (R00586, EC 2.3.1.30). Catalysed by serine O-acetyltransferase: H9Q76_13030.
2) O-Acetyl-L-serine + Hydrogen sulfide => L-Cysteine. O-Acetyl-L-serine + Hydrogen sulfide <=> L-Cysteine + Acetate (R00897, EC 2.5.1.47). Catalysed by cysteine synthase: cysK (H9Q76_03785), cysK (H9Q76_07975).

Further reactions
  Sulfate <=> Adenylyl sulfate. ATP + Sulfate <=> Diphosphate + Adenylyl sulfate (R00529, EC 2.7.7.4). Catalysed by bifunctional enzyme CysN/CysC: H9Q76_03825; sulfate adenylyltransferase subunit 2: cysD (H9Q76_03820).
  Adenylyl sulfate => 3'-Phosphoadenylyl sulfate. ATP + Adenylyl sulfate <=> ADP + 3'-Phosphoadenylyl sulfate (R00509, EC 2.7.1.25). Catalysed by bifunctional enzyme CysN/CysC: H9Q76_03825.
  Sulfite <=> Hydrogen sulfide. Hydrogen sulfide + 3 NADP+ + 3 H2O <=> Sulfite + 3 NADPH + 3 H+ (R00858, EC 1.8.1.2). Catalysed by anaerobic sulfite reductase subunit C: H9Q76_03835.
  Adenylyl sulfate <=> Sulfite. AMP + Sulfite + FAD <=> Adenylyl sulfate + FADH2 (R08553, EC 1.8.99.2). Catalysed by adenylylsulfate reductase, subunit A: H9Q76_03810; adenylylsulfate reductase, subunit B: H9Q76_03815.
  3'-Phosphoadenylyl sulfate => Adenylyl sulfate. 3'-Phosphoadenylyl sulfate + H2O <=> Adenylyl sulfate + Orthophosphate (R00508, EC 3.1.3.7). Catalysed by bifunctional oligoribonuclease and PAP phosphatase NrnA: H9Q76_07200.
  Sulfite <=> Hydrogen sulfide. Sulfite + 3 NADH + 3 H+ <=> Hydrogen sulfide + 3 NAD+ + 3 H2O (R10146). Catalysed by anaerobic sulfite reductase subunit C: H9Q76_03835.
  L-Homoserine => O-Succinyl-L-homoserine. Succinyl-CoA + L-Homoserine <=> CoA + O-Succinyl-L-homoserine (R01777, EC 2.3.1.46). Catalysed by homoserine O-succinyltransferase/O-acetyltransferase: metA (H9Q76_07160).

Other genes on the map
  H9Q76_03790: sulfate ABC transporter substrate-binding protein [K23163]
  cysT (H9Q76_03795): sulfate ABC transporter permease subunit CysT [K02046]
  H9Q76_03800: sulfate ABC transporter permease [K02047]
  H9Q76_03805: ABC transporter ATP-binding protein [K02045; EC 7.3.2.3]
  H9Q76_13460: extracellular solute-binding protein [K02045; EC 7.3.2.3]

Modules complete in this genome
  Cysteine biosynthesis, serine => cysteine (M00021)
